One subsystem of AGORA2 Extibacter muris DSM 28560, a genome-scale metabolic model of Extibacter muris DSM 28560, version 2.01: 24 reactions and 13 genes.

1. Cobinamide adenyltransferase, EC 2.5.1.17
   ATP + Cobinamide + H+ ⇌ Adenosyl cobinamide + triphosphate(5-)  (cytosol)
   Genes: Extibacter_muris_DSM_28560__.RAST.CDS.2309

2. Adenosyl cobinamide kinase, EC 2.7.1.156
   Adenosyl cobinamide + ATP → Adenosyl cobinamide phosphate + ADP + H+  (cytosol)
   Genes: Extibacter_muris_DSM_28560__.RAST.CDS.4040

3. Adenosyl cobinamide phosphate guanyltransferase, EC 2.7.1.156
   Adenosyl cobinamide phosphate + GTP + H+ → Adenosine-GDP-cobinamide + Diphosphate  (cytosol)
   Genes: Extibacter_muris_DSM_28560__.RAST.CDS.4040

4. Adenosylcobalamin 5-phosphate synthase, EC 3.1.3.73
   Adenosine-GDP-cobinamide + N1-(alpha-D-ribosyl)-5,6-dimethylbenzimidazole → Adenosylcobalamin + GMP + H+  (cytosol)
   Genes: Extibacter_muris_DSM_28560__.RAST.CDS.4029

5. Adenosyl cobinamide kinase (GTP), EC 2.7.1.156
   Adenosyl cobinamide + GTP → Adenosyl cobinamide phosphate + GDP + H+  (cytosol)
   Genes: Extibacter_muris_DSM_28560__.RAST.CDS.4040

6. precorrin-8X methylmutase, EC 5.4.1.2
   cobalt-precorrin 8 ⇌ Cobyrinate  (cytosol)
   Genes: Extibacter_muris_DSM_28560__.RAST.CDS.4041

7. Oxygen Independent coproporphyrinogen-III oxidase, EC 1.3.99.22
   2 S-Adenosyl-L-methionine + Coproporphyrinogen III → 2 CO2 + 2 5-Deoxyadenosine + 2 L-methionine + Protoporphyrinogen IX  (cytosol)

8. cob(I)yrinic acid a,c-diamide adenosyltransferase, EC 2.5.1.17
   ATP + Cob(I)yrinate a,c diamide + H+ → Adenosyl cobyrinate diamide + triphosphate(5-)  (cytosol)
   Genes: Extibacter_muris_DSM_28560__.RAST.CDS.2309

9. adenosylcobyric acid synthase (glutamine-hydrolysing), EC 6.3.5.10
   Adenosyl cobyrinate diamide + 4 ATP + 4 L-glutamine + 4 H2O → adenosyl-cobyric acid + 4 ADP + 4 L-glutamate + 4 H+ + 4 phosphate  (cytosol)
   Genes: Extibacter_muris_DSM_28560__.RAST.CDS.4033

10. adenosylcobinamide-phosphate synthase, EC 6.3.1.10
   adenosyl-cobyric acid + 1-Aminopropan-2-ol + ATP → Adenosyl cobinamide + ADP + H+ + phosphate  (cytosol)
   Genes: Extibacter_muris_DSM_28560__.RAST.CDS.4031

11. adenosylcobinamide-phosphate synthase, EC 6.3.1.10
   adenosyl-cobyric acid + D-1-Aminopropan-2-ol O-phosphate + ATP → Adenosyl cobinamide phosphate + ADP + H+ + phosphate  (cytosol)
   Genes: Extibacter_muris_DSM_28560__.RAST.CDS.4031

12. precorrin-3B C17-methyltransferase, EC 2.1.1.131
   S-Adenosyl-L-methionine + Precorrin 3B → S-Adenosyl-L-homocysteine + 3 H+ + Precorrin 4  (cytosol)
   Genes: Extibacter_muris_DSM_28560__.RAST.CDS.4025

13. S adenosyl L methionine precorrin 1 C methyltransferase
   S-Adenosyl-L-methionine + Precorrin 1 ⇌ S-Adenosyl-L-homocysteine + dihydrosirohydrochlorin  (cytosol)
   Genes: Extibacter_muris_DSM_28560__.RAST.CDS.4035

14. S adenosyl L methionine uroporphyrinogen III C methyltransferase
   S-Adenosyl-L-methionine + Uroporphyrinogen III ⇌ S-Adenosyl-L-homocysteine + H+ + Precorrin 1  (cytosol)
   Genes: Extibacter_muris_DSM_28560__.RAST.CDS.4035

15. precorrin-2 C20-methyltransferase, EC 2.1.1.130
   S-Adenosyl-L-methionine + dihydrosirohydrochlorin → S-Adenosyl-L-homocysteine + H+ + Precorrin 3 A  (cytosol)
   Genes: Extibacter_muris_DSM_28560__.RAST.CDS.4023

16. precorrin-4 C11-methyltransferase, EC 2.1.1.133
   S-Adenosyl-L-methionine + Precorrin 4 → S-Adenosyl-L-homocysteine + H+ + Precorrin 5  (cytosol)
   Genes: Extibacter_muris_DSM_28560__.RAST.CDS.4024

17. precorrin-8X methylmutase, EC 5.4.1.2
   H+ + Precorrin 8 → Hydrogenobyrinate  (cytosol)
   Genes: Extibacter_muris_DSM_28560__.RAST.CDS.4041

18. alpha-ribazole 5-phosphate phosphatase, EC 3.1.3.-
   N1-(5-Phospho-alpha-D-ribosyl)-5,6-dimethylbenzimidazole + H2O → phosphate + N1-(alpha-D-ribosyl)-5,6-dimethylbenzimidazole  (cytosol)
   Genes: Extibacter_muris_DSM_28560__.RAST.CDS.4030

19. sirohydrochlorin cobaltochelatase, irreversible, EC 4.99.1.3
   Co2+ + sirohydrochlorin → cobalt-precorrin 2 + H+  (cytosol)
   Genes: Extibacter_muris_DSM_28560__.RAST.CDS.4021

20. precorrin-2 C20-methyltransferase, EC 2.1.1.130
   S-Adenosyl-L-methionine + cobalt-precorrin 2 → S-Adenosyl-L-homocysteine + cobalt-precorrin 3 + H+  (cytosol)
   Genes: Extibacter_muris_DSM_28560__.RAST.CDS.4023

21. precorrin-3B C17-methyltransferase, EC 2.1.1.131
   S-Adenosyl-L-methionine + cobalt-precorrin 3 → S-Adenosyl-L-homocysteine + cobalt-precorrin 4  (cytosol)
   Genes: Extibacter_muris_DSM_28560__.RAST.CDS.4025

22. precorrin-4 C11-methyltransferase, EC 2.1.1.133
   S-Adenosyl-L-methionine + cobalt-precorrin 4 → S-Adenosyl-L-homocysteine + cobalt-precorrin 5 + H+  (cytosol)
   Genes: Extibacter_muris_DSM_28560__.RAST.CDS.4024

23. sirohydrochlorin ferrochelatase, EC 2.1.1.107, 1.3.1.76, 4.99.1.4
   Fe2+ + sirohydrochlorin → 3 H+ + Siroheme  (cytosol)
   Genes: Extibacter_muris_DSM_28560__.RAST.CDS.4021

24. threonine-phosphate decarboxylase, EC 4.1.1.81
   H+ + L-Threonine O-3-phosphate → D-1-Aminopropan-2-ol O-phosphate + CO2  (cytosol)
   Genes: Extibacter_muris_DSM_28560__.RAST.CDS.4032

Subsystem: Vitamin B12 metabolism